Tricarboxylic acid cycle in Peptoclostridium litorale DSM 5388

Class: Carbohydrate metabolism. Proteins placed by automatic annotation (unreviewed entries).

Sub-pathway: isocitrate from oxaloacetate
Step 1 of 2: citrate synthase (unknown stereospecificity) (EC 2.3.3.16); citrate (Si)-synthase (EC 2.3.3.1). Genes: gltA (CLIT_10c00910, A0A069RE62)
  oxaloacetate + acetyl-CoA + H2O = citrate + CoA + H(+) [RHEA:16845]

Not placed at a step:
Other members. Genes: leuC1 (CLIT_23c04730, A0A069RD97)
